Pathway: Carbapenem biosynthesis - Robbsia andropogonis
KEGG pathway rand00332
Organism: Robbsia andropogonis (Prokaryotes > Bacteria > Betaproteobacteria > Robbsia)
Derived from the reference map by orthology, which does not show that the pathway is active here.
Only part of this genome's gene assignments is listed here.
Class: Metabolism > Biosynthesis of other secondary metabolites

Reactions:
L-Glutamate => L-Glutamyl 5-phosphate. ATP + L-Glutamate <=> ADP + L-Glutamyl 5-phosphate (R00239, EC 2.7.2.11). Catalysed by glutamate 5-kinase: proB (ACQUFY_04375).
